Biotin biosynthesis in Flavipsychrobacter stenotrophus

Class: Cofactor biosynthesis. Proteins placed by automatic annotation (unreviewed entries).

Sub-pathway: 7,8-diaminononanoate from 8-amino-7-oxononanoate (SAM route)
Step 1 of 1: adenosylmethionine--8-amino-7-oxononanoate transaminase (EC 2.6.1.62). Genes: bioA (CJD36_006155, A0A2S7SXN5)
  (8S)-8-amino-7-oxononanoate + S-adenosyl-L-methionine = S-adenosyl-4-methylsulfanyl-2-oxobutanoate + (7R,8S)-7,8-diammoniononanoate [RHEA:16861]

Sub-pathway: biotin from 7,8-diaminononanoate
Step 1 of 2: dethiobiotin synthase (EC 6.3.3.3). Genes: bioD (CJD36_006150, A0A2S7SWS3)
  (7R,8S)-7,8-diammoniononanoate + CO2 + ATP = (4R,5S)-dethiobiotin + ADP + phosphate + 3 H(+) [RHEA:15805]
  (7R,8S)-8-amino-7-(carboxyamino)nonanoate + ATP = (4R,5S)-dethiobiotin + ADP + phosphate + H(+) [RHEA:63684]
Step 2 of 2: biotin synthase (EC 2.8.1.6). Genes: bioB (CJD36_008670, A0A2S7SZ16)
  (4R,5S)-dethiobiotin + (sulfur carrier)-SH + 2 reduced [2Fe-2S]-[ferredoxin] + 2 S-adenosyl-L-methionine = (sulfur carrier)-H + biotin + 2 5'-deoxyadenosine + 2 L-methionine + 2 oxidized [2Fe-2S]-[ferredoxin] [RHEA:22060]
